Inositol phosphate metabolism in Bifidobacterium longum ERR2230052
Subsystem of AGORA2 Bifidobacterium longum ERR2230052, a genome-scale metabolic model of Bifidobacterium longum ERR2230052, version 2.01. It holds 3 reactions and 1 gene.

1. Myo-Inositol 1-Phosphatase (MI1PP), EC 3.1.3.25
   H2O + 1D-myo-inositol 1-phosphate(2-) -> myo-inositol + phosphate  (cytosol)
   Genes: ERR2230052.contigs.RAST.CDS.196
   Rhea 27673; KEGG R01185; MetaNetX MNXR101570

2. Myo-Inositol 3-Phosphatase (MI3PP), EC 3.1.3.25
   H2O + 1D-myo-inositol 3-phosphate(2-) -> myo-inositol + phosphate  (cytosol)
   Genes: ERR2230052.contigs.RAST.CDS.196
   Rhea 30742; KEGG R01187; MetaNetX MNXR101574

3. Myo-Inositol 4-Phosphatase (MI4PP), EC 3.1.3.25
   H2O + 1D-myo-inositol 4-phosphate(2-) -> myo-inositol + phosphate  (cytosol)
   Genes: ERR2230052.contigs.RAST.CDS.196
   Rhea 30738; KEGG R01186; MetaNetX MNXR101579